Coenzyme A biosynthesis in Epilithonimonas hungarica

Class: Cofactor biosynthesis. Proteins placed by automatic annotation (unreviewed entries).

Sub-pathway: CoA from (R)-pantothenate
Step 1 of 5: pantothenate kinase (EC 2.7.1.33). Genes: coaX (SAMN05421825_2271, A0A1G7PGE4)
  (R)-pantothenate + ATP = (R)-4'-phosphopantothenate + ADP + H(+) [RHEA:16373]
Step 3 of 5: phosphopantothenoylcysteine decarboxylase (EC 4.1.1.36); phosphopantothenate--cysteine ligase (CTP) (EC 6.3.2.5). Genes: coaBC (SAMN05421825_2288, A0A1G7PGF1)
  N-[(R)-4-phosphopantothenoyl]-L-cysteine + H(+) = (R)-4'-phosphopantetheine + CO2 [RHEA:16793]
  (R)-4'-phosphopantothenate + L-cysteine + CTP = N-[(R)-4-phosphopantothenoyl]-L-cysteine + CMP + diphosphate + H(+) [RHEA:19397]
Step 4 of 5: pantetheine-phosphate adenylyltransferase (EC 2.7.7.3). Genes: coaD (SAMN05421825_0997, A0A1G7I6I8)
  (R)-4'-phosphopantetheine + ATP + H(+) = 3'-dephospho-CoA + diphosphate [RHEA:19801]
Step 5 of 5: dephospho-CoA kinase (EC 2.7.1.24). Genes: coaE (SAMN05421825_0674, A0A1G7H4B1)
  3'-dephospho-CoA + ATP = ADP + CoA + H(+) [RHEA:18245]
